One subsystem of AGORA2 Serratia odorifera DSM 4582, a genome-scale metabolic model of Serratia odorifera DSM 4582, version 2.01: 13 reactions and 13 genes.

1. 3,4-Dihydroxy-2-butanone-4-phosphate synthase, EC 4.1.99.12
   D-ribulose 5-phosphate(2-) -> 3,4-dihydroxy-2-butanone 4-phosphate + Formate + H+  (cytosol)
   Genes: HMPREF0758_RS09205 and HMPREF0758_RS16760

2. riboflavin synthase, EC 2.5.1.9
   4-(1-D-Ribitylamino)-5-aminouracil + 3,4-dihydroxy-2-butanone 4-phosphate -> 6,7-Dimethyl-8-(1-D-ribityl)lumazine + 2 H2O + phosphate  (cytosol)
   Genes: HMPREF0758_RS01000

3. riboflavin synthase, EC 2.5.1.9
   2 6,7-Dimethyl-8-(1-D-ribityl)lumazine -> 4-(1-D-Ribitylamino)-5-aminouracil + Riboflavin  (cytosol)
   Genes: HMPREF0758_RS18445

4. Riboflavin Kinase, EC 2.7.1.26
   ATP + Riboflavin -> ADP + FMN + H+  (cytosol)
   Genes: HMPREF0758_RS02700 and HMPREF0758_RS02700

5. FMN Adenylyltransferase, EC 2.7.7.2
   ATP + FMN + H+ -> FAD + Diphosphate  (cytosol)
   Genes: HMPREF0758_RS02700 and HMPREF0758_RS02700

6. FMN reductase, EC 1.5.1.29
   FMN + H+ + NADH -> Reduced FMN + NAD+  (cytosol)
   Genes: HMPREF0758_RS20435

7. Ferroxidase, EC 1.16.3.1
   4 Fe2+ + 4 H+ + O2 -> 4 Fe3+ + 2 H2O  (cytosol)
   Genes: HMPREF0758_RS21865

8. GTP cyclohydrolase II, EC 3.5.4.25
   GTP + 3 H2O -> 2,5-Diamino-6-hydroxy-4-(5-phosphoribosylamino)-pyrimidine + Formate + 2 H+ + Diphosphate  (cytosol)
   Genes: HMPREF0758_RS16760

9. diaminohydroxyphosphoribosylaminopyrimidine deaminase, EC 3.5.4.26
   2,5-Diamino-6-hydroxy-4-(5-phosphoribosylamino)-pyrimidine + H2O + H+ -> 5-Amino-6-(5-phosphoribosylamino)uracil + Ammonium  (cytosol)
   Genes: HMPREF0758_RS01005 and HMPREF0758_RS01005

10. 5-amino-6-(5-phosphoribosylamino)uracil reductase, EC 1.1.1.193
   5-Amino-6-(5-phosphoribosylamino)uracil + H+ + NADPH -> 5-Amino-6-(5-phosphoribitylamino)uracil + NADP+  (cytosol)
   Genes: HMPREF0758_RS01005

11. pyrimidine phosphatase, EC 3.1.3.-
   5-Amino-6-(5-phosphoribitylamino)uracil + H2O -> 4-(1-D-Ribitylamino)-5-aminouracil + phosphate  (cytosol)

12. GTP diphosphokinase, EC 2.7.6.5
   ATP + GTP -> AMP + Guanosine 3-diphosphate 5-triphosphate + H+  (cytosol)
   Genes: HMPREF0758_RS02230 or HMPREF0758_RS06065 or HMPREF0758_RS06980

13. 5-Nucleotidase (dTMP), EC 3.1.3.35, 3.1.3.5, 3.1.3.89
   H2O + NMN -> phosphate + N-Ribosylnicotinamide  (cytosol)
   Genes: HMPREF0758_RS00625 or HMPREF0758_RS02895

Subsystem: Vitamin B2 metabolism